One subsystem of Lelliottia_amnigena_S16_bc16_testmultiplegenomes (TheMEMOLab/SalmonMicrobialGenomeAtlas_SMGA), a genome-scale metabolic model of Lelliottia amnigena: 7 reactions and 16 genes.

1. N-acetylglutamate synthase, EC 2.3.1.1
   Acetyl-CoA + L-glutamate => N-acetyl-L-glutamate(2-) + CoA + H+  (cytosol)
   Genes: Lelliottia_amnigena_S16_bc16__testmultiplegenomes.RAST.CDS.3397 or (Lelliottia_amnigena_S16_bc16__testmultiplegenomes.RAST.CDS.3374 or Lelliottia_amnigena_S16_bc16__testmultiplegenomes.RAST.CDS.4060 or Lelliottia_amnigena_S16_bc16__testmultiplegenomes.RAST.CDS.2670 or Lelliottia_amnigena_S16_bc16__testmultiplegenomes.RAST.CDS.4046 or Lelliottia_amnigena_S16_bc16__testmultiplegenomes.RAST.CDS.42 or Lelliottia_amnigena_S16_bc16__testmultiplegenomes.RAST.CDS.38 or Lelliottia_amnigena_S16_bc16__testmultiplegenomes.RAST.CDS.4835)

2. Acetylornithine deacetylase, reversible
   N(2)-acetyl-L-ornithine + H2O <=> Acetate + Ornithine  (cytosol)
   Genes: Lelliottia_amnigena_S16_bc16__testmultiplegenomes.RAST.CDS.2539 or Lelliottia_amnigena_S16_bc16__testmultiplegenomes.RAST.CDS.2538

3. ornithine carbamoyltransferase, EC 2.1.3.3
   Carbamoyl phosphate + Ornithine <=> L-citrulline + H+ + phosphate  (cytosol)
   Genes: Lelliottia_amnigena_S16_bc16__testmultiplegenomes.RAST.CDS.1886 or Lelliottia_amnigena_S16_bc16__testmultiplegenomes.RAST.CDS.1882

4. Ornithine Decarboxylase, EC 4.1.1.17
   H+ + Ornithine => CO2 + Putrescine  (cytosol)
   Genes: Lelliottia_amnigena_S16_bc16__testmultiplegenomes.RAST.CDS.1118 or Lelliottia_amnigena_S16_bc16__testmultiplegenomes.RAST.CDS.3260

5. Spermidine Synthase, EC 2.5.1.16
   S-Adenosylmethioninamine + Putrescine => 5-Methylthioadenosine + H+ + Spermidine  (cytosol)
   Genes: Lelliottia_amnigena_S16_bc16__testmultiplegenomes.RAST.CDS.1640

6. N-acetyl-g-glutamyl-phosphate reductase, EC 1.2.1.38
   2-acetamido-5-oxopentanoate + NADP+ + phosphate <=> N-acetyl-L-gamma-glutamyl phosphate(3-) + H+ + NADPH  (cytosol)
   Genes: Lelliottia_amnigena_S16_bc16__testmultiplegenomes.RAST.CDS.2540

7. L-Glutamate 5-Semialdehyde Dehydratase (Spontaneous)
   L-Glutamate 5-semialdehyde => 1-Pyrroline-5-carboxylate + H2O + H+  (cytosol)

Genes: Lelliottia_amnigena_S16_bc16__testmultiplegenomes.RAST.CDS.3397, Lelliottia_amnigena_S16_bc16__testmultiplegenomes.RAST.CDS.3374, Lelliottia_amnigena_S16_bc16__testmultiplegenomes.RAST.CDS.4060, Lelliottia_amnigena_S16_bc16__testmultiplegenomes.RAST.CDS.2670, Lelliottia_amnigena_S16_bc16__testmultiplegenomes.RAST.CDS.4046, Lelliottia_amnigena_S16_bc16__testmultiplegenomes.RAST.CDS.42, Lelliottia_amnigena_S16_bc16__testmultiplegenomes.RAST.CDS.38, Lelliottia_amnigena_S16_bc16__testmultiplegenomes.RAST.CDS.4835, Lelliottia_amnigena_S16_bc16__testmultiplegenomes.RAST.CDS.2539, Lelliottia_amnigena_S16_bc16__testmultiplegenomes.RAST.CDS.2538, Lelliottia_amnigena_S16_bc16__testmultiplegenomes.RAST.CDS.2540, Lelliottia_amnigena_S16_bc16__testmultiplegenomes.RAST.CDS.1886, Lelliottia_amnigena_S16_bc16__testmultiplegenomes.RAST.CDS.1882, Lelliottia_amnigena_S16_bc16__testmultiplegenomes.RAST.CDS.1118, Lelliottia_amnigena_S16_bc16__testmultiplegenomes.RAST.CDS.3260, Lelliottia_amnigena_S16_bc16__testmultiplegenomes.RAST.CDS.1640

Subsystem: Urea cycle